Fatty acid biosynthesis - Gordonia iterans
KEGG pathway git00061
Organism: Gordonia iterans (Prokaryotes > Bacteria > Actinomycetota > Gordonia)
Genes are placed on KEGG's reference pathway by orthology. The organism may not use every step.
Class: Metabolism > Lipid metabolism

Fatty acid biosynthesis, elongation (module M00083, complete in this genome)
(1) Acetyl-[acyl-carrier protein] + Malonyl-[acyl-carrier protein] => Acetoacetyl-[acp]. Acetyl-[acyl-carrier protein] + Malonyl-[acyl-carrier protein] <=> Acetoacetyl-[acp] + CO2 + Acyl-carrier protein (R04355, EC 2.3.1.-). Catalysed by fatty acid synthase, bacteria type: C6V83_08095.
(2) Acetoacetyl-[acp] <=> (3R)-3-Hydroxybutanoyl-[acyl-carrier protein]. (3R)-3-Hydroxybutanoyl-[acyl-carrier protein] + NADP+ <=> Acetoacetyl-[acp] + NADPH + H+ (R04533, EC 1.1.1.100, 2.3.1.-). Catalysed by 3-oxoacyl-[acyl-carrier protein] reductase: C6V83_00390, C6V83_01030, C6V83_05600; fatty acid synthase, bacteria type: C6V83_08095.
(3) (3R)-3-Hydroxybutanoyl-[acyl-carrier protein] <=> But-2-enoyl-[acyl-carrier protein]. (3R)-3-Hydroxybutanoyl-[acyl-carrier protein] <=> But-2-enoyl-[acyl-carrier protein] + H2O (R04428, EC 2.3.1.-). Catalysed by fatty acid synthase, bacteria type: C6V83_08095.
(4) But-2-enoyl-[acyl-carrier protein] <=> Butyryl-[acp]. Butyryl-[acp] + NAD+ <=> But-2-enoyl-[acyl-carrier protein] + NADH + H+ (R04429, EC 2.3.1.-). Catalysed by fatty acid synthase, bacteria type: C6V83_08095.
(5) Butyryl-[acp] + Malonyl-[acyl-carrier protein] => 3-Oxohexanoyl-[acp]. Butyryl-[acp] + Malonyl-[acyl-carrier protein] <=> 3-Oxohexanoyl-[acp] + CO2 + Acyl-carrier protein (R04952, EC 2.3.1.-). Catalysed by fatty acid synthase, bacteria type: C6V83_08095.
(6) 3-Oxohexanoyl-[acp] <=> (3R)-3-Hydroxyhexanoyl-[acyl-carrier protein]. (3R)-3-Hydroxyhexanoyl-[acyl-carrier protein] + NADP+ <=> 3-Oxohexanoyl-[acp] + NADPH + H+ (R04953, EC 1.1.1.100, 2.3.1.-). Catalysed by 3-oxoacyl-[acyl-carrier protein] reductase: C6V83_00390, C6V83_01030, C6V83_05600; fatty acid synthase, bacteria type: C6V83_08095.
(7) (3R)-3-Hydroxyhexanoyl-[acyl-carrier protein] <=> trans-Hex-2-enoyl-[acp]. (3R)-3-Hydroxyhexanoyl-[acyl-carrier protein] <=> trans-Hex-2-enoyl-[acp] + H2O (R04954, EC 2.3.1.-). Catalysed by fatty acid synthase, bacteria type: C6V83_08095.
(8) trans-Hex-2-enoyl-[acp] <=> Hexanoyl-[acp]. Hexanoyl-[acp] + NAD+ <=> trans-Hex-2-enoyl-[acp] + NADH + H+ (R04955, EC 2.3.1.-). Catalysed by fatty acid synthase, bacteria type: C6V83_08095.
(9) Hexanoyl-[acp] + Malonyl-[acyl-carrier protein] => 3-Oxooctanoyl-[acp]. Hexanoyl-[acp] + Malonyl-[acyl-carrier protein] <=> 3-Oxooctanoyl-[acp] + CO2 + Acyl-carrier protein (R04957, EC 2.3.1.-). Catalysed by fatty acid synthase, bacteria type: C6V83_08095.
(10) 3-Oxooctanoyl-[acp] <=> (3R)-3-Hydroxyoctanoyl-[acyl-carrier protein]. (3R)-3-Hydroxyoctanoyl-[acyl-carrier protein] + NADP+ <=> 3-Oxooctanoyl-[acp] + NADPH + H+ (R04536, EC 1.1.1.100, 2.3.1.-). Catalysed by 3-oxoacyl-[acyl-carrier protein] reductase: C6V83_00390, C6V83_01030, C6V83_05600; fatty acid synthase, bacteria type: C6V83_08095.
(11) (3R)-3-Hydroxyoctanoyl-[acyl-carrier protein] <=> trans-Oct-2-enoyl-[acp]. (3R)-3-Hydroxyoctanoyl-[acyl-carrier protein] <=> trans-Oct-2-enoyl-[acp] + H2O (R04537, EC 2.3.1.-). Catalysed by fatty acid synthase, bacteria type: C6V83_08095.
(12) trans-Oct-2-enoyl-[acp] <=> Octanoyl-[acp]. Octanoyl-[acp] + NAD+ <=> trans-Oct-2-enoyl-[acp] + NADH + H+ (R04958, EC 2.3.1.-). Catalysed by fatty acid synthase, bacteria type: C6V83_08095.
(13) Octanoyl-[acp] + Malonyl-[acyl-carrier protein] => 3-Oxodecanoyl-[acp]. Octanoyl-[acp] + Malonyl-[acyl-carrier protein] <=> 3-Oxodecanoyl-[acp] + CO2 + Acyl-carrier protein (R04960, EC 2.3.1.-). Catalysed by fatty acid synthase, bacteria type: C6V83_08095.
(14) 3-Oxodecanoyl-[acp] <=> (3R)-3-Hydroxydecanoyl-[acyl-carrier protein]. (3R)-3-Hydroxydecanoyl-[acyl-carrier protein] + NADP+ <=> 3-Oxodecanoyl-[acp] + NADPH (R04534, EC 1.1.1.100, 2.3.1.-). Catalysed by 3-oxoacyl-[acyl-carrier protein] reductase: C6V83_00390, C6V83_01030, C6V83_05600; fatty acid synthase, bacteria type: C6V83_08095.
(15) (3R)-3-Hydroxydecanoyl-[acyl-carrier protein] <=> trans-Dec-2-enoyl-[acp]. (3R)-3-Hydroxydecanoyl-[acyl-carrier protein] <=> trans-Dec-2-enoyl-[acp] + H2O (R04535, EC 2.3.1.-). Catalysed by fatty acid synthase, bacteria type: C6V83_08095.
(16) trans-Dec-2-enoyl-[acp] <=> Decanoyl-[acp]. Decanoyl-[acp] + NAD+ <=> trans-Dec-2-enoyl-[acp] + NADH + H+ (R04961, EC 2.3.1.-). Catalysed by fatty acid synthase, bacteria type: C6V83_08095.
(17) Decanoyl-[acp] + Malonyl-[acyl-carrier protein] => 3-Oxododecanoyl-[acp]. Decanoyl-[acp] + Malonyl-[acyl-carrier protein] <=> 3-Oxododecanoyl-[acp] + CO2 + Acyl-carrier protein (R04963, EC 2.3.1.-). Catalysed by fatty acid synthase, bacteria type: C6V83_08095.
(18) 3-Oxododecanoyl-[acp] <=> (3R)-3-Hydroxydodecanoyl-[acyl-carrier protein]. (3R)-3-Hydroxydodecanoyl-[acyl-carrier protein] + NADP+ <=> 3-Oxododecanoyl-[acp] + NADPH + H+ (R04964, EC 1.1.1.100, 2.3.1.-). Catalysed by 3-oxoacyl-[acyl-carrier protein] reductase: C6V83_00390, C6V83_01030, C6V83_05600; fatty acid synthase, bacteria type: C6V83_08095.
(19) (3R)-3-Hydroxydodecanoyl-[acyl-carrier protein] <=> trans-Dodec-2-enoyl-[acp]. (3R)-3-Hydroxydodecanoyl-[acyl-carrier protein] <=> trans-Dodec-2-enoyl-[acp] + H2O (R04965, EC 2.3.1.-). Catalysed by fatty acid synthase, bacteria type: C6V83_08095.
(20) trans-Dodec-2-enoyl-[acp] <=> Dodecanoyl-[acyl-carrier protein]. Dodecanoyl-[acyl-carrier protein] + NAD+ <=> trans-Dodec-2-enoyl-[acp] + NADH + H+ (R04724, EC 2.3.1.-). Catalysed by fatty acid synthase, bacteria type: C6V83_08095.
(21) Dodecanoyl-[acyl-carrier protein] + Malonyl-[acyl-carrier protein] => 3-Oxotetradecanoyl-[acp]. Dodecanoyl-[acyl-carrier protein] + Malonyl-[acyl-carrier protein] <=> 3-Oxotetradecanoyl-[acp] + CO2 + Acyl-carrier protein (R04726, EC 2.3.1.-). Catalysed by fatty acid synthase, bacteria type: C6V83_08095.
(22) 3-Oxotetradecanoyl-[acp] <=> (3R)-3-Hydroxytetradecanoyl-[acyl-carrier protein]. (3R)-3-Hydroxytetradecanoyl-[acyl-carrier protein] + NADP+ <=> 3-Oxotetradecanoyl-[acp] + NADPH + H+ (R04566, EC 1.1.1.100, 2.3.1.-). Catalysed by 3-oxoacyl-[acyl-carrier protein] reductase: C6V83_00390, C6V83_01030, C6V83_05600; fatty acid synthase, bacteria type: C6V83_08095.
(23) (3R)-3-Hydroxytetradecanoyl-[acyl-carrier protein] <=> trans-Tetradec-2-enoyl-[acp]. (3R)-3-Hydroxytetradecanoyl-[acyl-carrier protein] <=> trans-Tetradec-2-enoyl-[acp] + H2O (R04568, EC 2.3.1.-). Catalysed by fatty acid synthase, bacteria type: C6V83_08095.
(24) trans-Tetradec-2-enoyl-[acp] <=> Tetradecanoyl-[acp]. Tetradecanoyl-[acp] + NAD+ <=> trans-Tetradec-2-enoyl-[acp] + NADH + H+ (R04966, EC 2.3.1.-). Catalysed by fatty acid synthase, bacteria type: C6V83_08095.
(25) Tetradecanoyl-[acp] + Malonyl-[acyl-carrier protein] => 3-Oxohexadecanoyl-[acp]. Tetradecanoyl-[acp] + Malonyl-[acyl-carrier protein] <=> 3-Oxohexadecanoyl-[acp] + CO2 + Acyl-carrier protein (R04968, EC 2.3.1.-). Catalysed by fatty acid synthase, bacteria type: C6V83_08095.
(26) 3-Oxohexadecanoyl-[acp] <=> (3R)-3-Hydroxypalmitoyl-[acyl-carrier protein]. (3R)-3-Hydroxypalmitoyl-[acyl-carrier protein] + NADP+ <=> 3-Oxohexadecanoyl-[acp] + NADPH + H+ (R04543, EC 1.1.1.100, 2.3.1.-). Catalysed by 3-oxoacyl-[acyl-carrier protein] reductase: C6V83_00390, C6V83_01030, C6V83_05600; fatty acid synthase, bacteria type: C6V83_08095.
(27) (3R)-3-Hydroxypalmitoyl-[acyl-carrier protein] <=> trans-Hexadec-2-enoyl-[acp]. (3R)-3-Hydroxypalmitoyl-[acyl-carrier protein] <=> trans-Hexadec-2-enoyl-[acp] + H2O (R04544, EC 2.3.1.-). Catalysed by fatty acid synthase, bacteria type: C6V83_08095.
(28) trans-Hexadec-2-enoyl-[acp] <=> Hexadecanoyl-[acp]. Hexadecanoyl-[acp] + NAD+ <=> trans-Hexadec-2-enoyl-[acp] + NADH + H+ (R04969, EC 2.3.1.-). Catalysed by fatty acid synthase, bacteria type: C6V83_08095.

Fatty acid biosynthesis, initiation (module M00082, partly present)
(1) Acetyl-CoA <=> Malonyl-CoA. ATP + Acetyl-CoA + HCO3- <=> ADP + Orthophosphate + Malonyl-CoA (R00742, EC 6.4.1.2). Catalysed by acetyl-CoA/propionyl-CoA/long-chain acyl-CoA carboxylase, biotin carboxylase, biotin carboxyl carrier protein: C6V83_07135.
(2) Malonyl-CoA => Malonyl-[acyl-carrier protein]. Malonyl-CoA + Acyl-carrier protein <=> CoA + Malonyl-[acyl-carrier protein] (R01626, EC 2.3.1.39, 2.3.1.-). Catalysed by [acyl-carrier-protein] S-malonyltransferase: C6V83_13390; fatty acid synthase, bacteria type: C6V83_08095.
(3) From the substrate of step 1: Acetyl-CoA => Acetyl-[acyl-carrier protein]. Acetyl-CoA + Acyl-carrier protein <=> CoA + Acetyl-[acyl-carrier protein] (R01624, EC 2.3.1.-). Catalysed by fatty acid synthase, bacteria type: C6V83_08095.
(4) Acetyl-[acyl-carrier protein] + Malonyl-[acyl-carrier protein] => Acetoacetyl-[acp]. Reaction R04355 (C6V83_08095), as in step 1 of module M00083.
Alternative to steps 3-4: Acetyl-CoA + Malonyl-[acyl-carrier protein] => Acetoacetyl-[acp]. Acetyl-CoA + Malonyl-[acyl-carrier protein] <=> Acetoacetyl-[acp] + CoA + CO2 (R10707, EC 2.3.1.180). Catalysed by 3-oxoacyl-[acyl-carrier-protein] synthase III: C6V83_16560, C6V83_16565.

Further reactions
Hexadecanoic acid => Palmitoyl-CoA. ATP + Hexadecanoic acid + CoA <=> AMP + Palmitoyl-CoA + Diphosphate (R01280, EC 6.2.1.3). Catalysed by long-chain-fatty-acid---CoA ligase: C6V83_01690, C6V83_08060, C6V83_12905, C6V83_17635, C6V83_17650.
3-Oxoacyl-[acyl-carrier protein] <=> (3R)-3-Hydroxyacyl-[acyl-carrier protein]. (3R)-3-Hydroxyacyl-[acyl-carrier protein] + NADP+ <=> 3-Oxoacyl-[acyl-carrier protein] + NADPH + H+ (R02767, EC 1.1.1.100). Catalysed by 3-oxoacyl-[acyl-carrier protein] reductase: C6V83_00390, C6V83_01030, C6V83_05600.
Hexadecanoyl-[acp] + Malonyl-[acyl-carrier protein] => 3-Oxostearoyl-[acp]. Hexadecanoyl-[acp] + Malonyl-[acyl-carrier protein] <=> 3-Oxostearoyl-[acp] + Acyl-carrier protein + CO2 (R07762, EC 2.3.1.-). Catalysed by fatty acid synthase, bacteria type: C6V83_08095.
3-Oxostearoyl-[acp] <=> (3R)-3-Hydroxyoctadecanoyl-[acyl-carrier protein]. 3-Oxostearoyl-[acp] + NADPH + H+ <=> (3R)-3-Hydroxyoctadecanoyl-[acyl-carrier protein] + NADP+ (R07763, EC 1.1.1.100, 2.3.1.-). Catalysed by 3-oxoacyl-[acyl-carrier protein] reductase: C6V83_00390, C6V83_01030, C6V83_05600; fatty acid synthase, bacteria type: C6V83_08095.
(3R)-3-Hydroxyoctadecanoyl-[acyl-carrier protein] <=> (2E)-Octadecenoyl-[acp]. (3R)-3-Hydroxyoctadecanoyl-[acyl-carrier protein] <=> (2E)-Octadecenoyl-[acp] + H2O (R07764, EC 2.3.1.-). Catalysed by fatty acid synthase, bacteria type: C6V83_08095.
(2E)-Octadecenoyl-[acp] <=> Octadecanoyl-[acyl-carrier protein]. (2E)-Octadecenoyl-[acp] + NADH + H+ <=> Octadecanoyl-[acyl-carrier protein] + NAD+ (R07765, EC 2.3.1.-). Catalysed by fatty acid synthase, bacteria type: C6V83_08095.
Octadecanoyl-[acyl-carrier protein] => Oleoyl-[acyl-carrier protein]. Octadecanoyl-[acyl-carrier protein] + 2 Reduced ferredoxin + Oxygen + 2 H+ <=> Oleoyl-[acyl-carrier protein] + 2 Oxidized ferredoxin + 2 H2O (R03370, EC 1.14.19.2). Catalysed by acyl-[acyl-carrier protein] desaturase: C6V83_04580, C6V83_09200.
Hexadecanoyl-[acp] => Hexadecenoyl-[acyl-carrier protein]. Hexadecanoyl-[acp] + 2 Reduced ferredoxin + Oxygen + 2 H+ <=> Hexadecenoyl-[acyl-carrier protein] + 2 Oxidized ferredoxin + 2 H2O (R08161, EC 1.14.19.2). Catalysed by acyl-[acyl-carrier protein] desaturase: C6V83_04580, C6V83_09200.
Hexadecanoyl-[acp] => Palmitoyl-CoA. Hexadecanoyl-[acp] + CoA <=> Palmitoyl-CoA + Acyl-carrier protein (R10700, EC 2.3.1.-). Catalysed by fatty acid synthase, bacteria type: C6V83_08095.
Long-chain fatty acid => Long-chain acyl-CoA. ATP + Long-chain fatty acid + CoA <=> AMP + Diphosphate + Long-chain acyl-CoA (R00390, EC 6.2.1.3). Catalysed by long-chain-fatty-acid---CoA ligase: C6V83_01690, C6V83_08060, C6V83_12905, C6V83_17635, C6V83_17650.
Malonyl-CoA + Acetyl-CoA => Long-chain acyl-CoA. Acetyl-CoA + n Malonyl-CoA + n NADPH + n NADH + 2n H+ <=> Long-chain acyl-CoA + n CoA + n CO2 + n NADP+ + n NAD+ + n H2O (R12328, EC 2.3.1.-). Catalysed by fatty acid synthase, bacteria type: C6V83_08095.

Other genes on the map
C6V83_13395: acyl carrier protein [K02078]
C6V83_03820: short chain dehydrogenase [K28220; EC 1.1.-.-]

Modules complete in this genome
beta-Oxidation, acyl-CoA synthesis (M00086)
Fatty acid biosynthesis, elongation (M00083)
